GDP-alpha-D-mannose biosynthesis in Legionella spiritensis

Class: Nucleotide-sugar biosynthesis. Proteins placed by automatic annotation (unreviewed entries).

Sub-pathway: GDP-alpha-D-mannose from alpha-D-mannose 1-phosphate (GTP route)
Step 1 of 1: mannose-1-phosphate guanylyltransferase (EC 2.7.7.13). Genes: cpsB (Lspi_2795, A0A0W0YWC9)
  alpha-D-mannose 1-phosphate + GTP + H(+) = GDP-alpha-D-mannose + diphosphate [RHEA:15229]
